Glycolysis (SMP0501538)

Organism: Tannerella forsythia
Category: Metabolite Pathway / Metabolic
Propagated by homology from SMP0290558

Summary:
Glycolysis is a metabolic pathway consisting of ten reactions that convert glucose to pyruvate, releasing energy to form ATP and NADH. It occurs in two phases: the chemical priming phase and the energy-yielding phase. In the priming phase, D-glucose, which can be imported or derived from galactose metabolism, is phosphorylated to glucose-6-phosphate by a hexokinase-like enzyme, using ATP. This is then converted to fructose-6-phosphate, which is further phosphorylated to fructose-1,6-bisphosphate by 6-phosphofructokinase, also using ATP. Aldolase then splits fructose-1,6-bisphosphate into dihydroxyacetone phosphate and glyceraldehyde-3-phosphate, which can interconvert via triosephosphate isomerase. In the energy-yielding phase, glyceraldehyde-3-phosphate is converted to 1,3-bisphosphoglycerate by glyceraldehyde-3-phosphate dehydrogenase, producing NADH in the process. ATP is generated when 1,3-bisphosphoglycerate is converted to 3-phosphoglycerate. Further steps involve the conversion of 3-phosphoglycerate to 2-phosphoglycerate by phosphoglycerate mutase, followed by conversion to phosphoenolpyruvate by enolase. Finally, pyruvate kinase converts phosphoenolpyruvate to pyruvate, producing ATP in the process. Pyruvate then participates in further metabolic pathways, including pyruvate metabolism, tyrosine metabolism, and the synthesis of pantothenate and CoA.

Proteins:
Transporter; Oxidoreductase; Glucose-6-phosphate isomerase; 2-dehydro-3-deoxygluconokinase; Glycerophosphodiester phosphodiesterase; Glyceraldehyde-3-phosphate dehydrogenase; Phosphoglycerate kinase; Phosphoglycerate mutase; Enolase; Pyruvate kinase; Pgi

Genes in the diagram:
dauA, EII41_04225, pgi, EII41_02905, pgk, EII41_08790, eno, pyk

Compounds and other labels in the diagram:
1,3-bisphosphoglycerate; 2-Phosphoglyceric acid; 3-Phosphoglyceric acid; Acetyl-CoA; Adenosine diphosphate; Adenosine triphosphate; D-Glucose; D-Glyceraldehyde 3-phosphate; Dihydroxyacetone phosphate; Disulfide ; Fructose 1,6-bisphosphate; Fructose 6-phosphate; Hydrogen Ion; NAD; NADH; Phosphate; Phosphoenol pyruvate; Pyridine; Pyruvate; Pyruvic acid; Water